A KEGG organism pathway
Organism: Congregibacter brevis (Prokaryotes > Bacteria > other Gammaproteobacteria > Congregibacter)
Projected from a reference pathway through KEGG orthologs, so not all of it need apply to this organism.
Only part of this genome's gene assignments is listed here.

Reactions
- Acetyl-CoA <=> Acetoacetyl-CoA. 2 Acetyl-CoA <=> CoA + Acetoacetyl-CoA (R00238, EC 2.3.1.9). Catalysed by acetyl-CoA C-acetyltransferase: R0137_03105, R0137_09955.
- (S)-3-Hydroxy-3-methylglutaryl-CoA => Acetoacetate + Acetyl-CoA. (S)-3-Hydroxy-3-methylglutaryl-CoA <=> Acetyl-CoA + Acetoacetate (R01360, EC 4.1.3.4). Catalysed by hydroxymethylglutaryl-CoA lyase: R0137_14045.
- Methyl acetate => Methanol. Methyl acetate + H2O <=> Acetate + Methanol (R10705, EC 3.1.1.114). Catalysed by methyl acetate hydrolase: R0137_11465.
- Succinate <=> Fumarate. Quinone + Succinate <=> Hydroquinone + Fumarate (R02164, EC 1.3.5.1). Catalysed by succinate dehydrogenase flavoprotein subunit: sdhA (R0137_12315); succinate dehydrogenase cytochrome b subunit: sdhC (R0137_12325); succinate dehydrogenase membrane anchor subunit: sdhD (R0137_12320).
- Pyruvate => (S)-2-Acetolactate. (S)-2-Acetolactate + CO2 <=> 2 Pyruvate (R00226, EC 2.2.1.6). Catalysed by acetolactate synthase I/II/III large subunit: R0137_12895, R0137_14680; acetolactate synthase I/III small subunit: ilvN (R0137_14675).
- Crotonoyl-CoA <=> (S)-3-Hydroxybutanoyl-CoA. (S)-3-Hydroxybutanoyl-CoA <=> Crotonoyl-CoA + H2O (R03026, EC 4.2.1.17). Catalysed by 3-hydroxyacyl-CoA dehydrogenase / enoyl-CoA hydratase / 3-hydroxybutyryl-CoA epimerase / enoyl-CoA isomerase: fadB (R0137_04945).
- (S)-3-Hydroxybutanoyl-CoA <=> Acetoacetyl-CoA. (S)-3-Hydroxybutanoyl-CoA + NAD+ <=> Acetoacetyl-CoA + NADH + H+ (R01975, EC 1.1.1.35). Catalysed by 3-hydroxyacyl-CoA dehydrogenase / enoyl-CoA hydratase / 3-hydroxybutyryl-CoA epimerase / enoyl-CoA isomerase: fadB.
- (S)-3-Hydroxybutanoyl-CoA <=> (R)-3-Hydroxybutanoyl-CoA (R03276, EC 5.1.2.3). Catalysed by 3-hydroxyacyl-CoA dehydrogenase / enoyl-CoA hydratase / 3-hydroxybutyryl-CoA epimerase / enoyl-CoA isomerase: fadB.

This pathway is Butanoate metabolism - Congregibacter brevis.
KEGG pathway cbrv00650
Class: Metabolism > Carbohydrate metabolism
